L-tyrosine biosynthesis in Ophiocordyceps polyrhachis-furcata BCC 54312

Class: Amino-acid biosynthesis. Proteins placed by automatic annotation (unreviewed entries).

Sub-pathway: (4-hydroxyphenyl)pyruvate from prephenate (NADP(+) route)
Step 1 of 1: prephenate dehydrogenase (NADP(+)) (EC 1.3.1.13). Genes: L249_1682 (A0A367KZI3)
  prephenate + NADP(+) = 3-(4-hydroxyphenyl)pyruvate + CO2 + NADPH [RHEA:21640]
